Glutathione metabolism - Limibacterium fermenti
KEGG pathway lfg00480
Organism: Limibacterium fermenti (Prokaryotes > Bacteria > Bacteroidota > Limibacterium)
The steps and any description are KEGG's general ones. This genome's genes are matched to them by orthology.
Only part of this genome's gene assignments is listed here.
Class: Metabolism > Metabolism of other amino acids

## Reactions
  NADP+ => NADPH. 6-Phospho-D-gluconate + NADP+ <=> D-Ribulose 5-phosphate + CO2 + NADPH + H+ (R01528, EC 1.1.1.44). Catalysed by 6-phosphogluconate dehydrogenase: gnd (ABNK31_16150).
  NADP+ => NADPH. beta-D-Glucose 6-phosphate + NADP+ <=> D-Glucono-1,5-lactone 6-phosphate + NADPH + H+ (R02736, EC 1.1.1.363, 1.1.1.49). Catalysed by glucose-6-phosphate 1-dehydrogenase: zwf (ABNK31_02565).
